Organism: Acidomonas methanolica NBRC 104435. Proteins placed by automatic annotation (unreviewed entries).

Member: enoyl-[acyl-carrier-protein] reductase (NADH) (EC 1.3.1.9). Genes: Amme_038_018 (A0A023D3Y4)
  a 2,3-saturated acyl-[ACP] + NAD(+) = a (2E)-enoyl-[ACP] + NADH + H(+) [RHEA:10240]
Member: beta-ketoacyl-[acyl-carrier-protein] synthase III (EC 2.3.1.180). Genes: fabH (Amme_038_045, A0A023D4R5)
  malonyl-[ACP] + acetyl-CoA + H(+) = 3-oxobutanoyl-[ACP] + CO2 + CoA [RHEA:12080]
Member: 3-oxoacyl-[acyl-carrier-protein] reductase (EC 1.1.1.100). Genes: Amme_031_078 (A0A023D485)
  a (3R)-hydroxyacyl-[ACP] + NADP(+) = a 3-oxoacyl-[ACP] + NADPH + H(+) [RHEA:17397]
Member: beta-ketoacyl-[acyl-carrier-protein] synthase I (EC 2.3.1.41); beta-ketoacyl-[acyl-carrier-protein] synthase II (EC 2.3.1.179). Genes: Amme_031_076 (A0A023D3F1), Amme_121_037 (A0A023D886)
  a fatty acyl-[ACP] + malonyl-[ACP] + H(+) = a 3-oxoacyl-[ACP] + holo-[ACP] + CO2 [RHEA:22836]
  (9Z)-hexadecenoyl-[ACP] + malonyl-[ACP] + H(+) = 3-oxo-(11Z)-octadecenoyl-[ACP] + holo-[ACP] + CO2 [RHEA:55040]
Other members. Genes: Amme_031_024 (A0A023D343), acpP (Amme_031_077, A0A023D4C2)

Pathway: fatty acid biosynthesis (lipid metabolism) in Acidomonas methanolica NBRC 104435.
